Purine and Pyrimidine Biosynthesis in Ruminococcaceae bacterium KHP2
Subsystem of EMBL GEMs Ruminococcaceae bacterium KHP2, a genome-scale metabolic model of Ruminococcaceae bacterium KHP2. It holds 23 reactions and 19 genes.
The model file names no subsystems; reactions are grouped by the subsystem or pathway that their identifiers have in BiGG, VMH, KEGG or MetaCyc, so a group may be only a fragment of its pathway.

1. Adenylosuccinate synthase (ADSS), EC 6.3.4.4
   L-Aspartate + GTP + IMP => N6-(1,2-Dicarboxyethyl)-AMP + GDP + 2 H+ + Phosphate  (cytosol)
   Genes: WP_028511512.1

2. Adenylsuccinate lyase (ADSL1r), EC 4.3.2.2
   N6-(1,2-Dicarboxyethyl)-AMP <=> AMP + Fumarate  (cytosol)
   Genes: WP_037273577.1

3. Adenylosuccinate lyase (ADSL2r), EC 4.3.2.2
   (S)-2-[5-Amino-1-(5-phospho-D-ribosyl)imidazole-4-carboxamido]succinate <=> 5-Amino-1-(5-Phospho-D-ribosyl)imidazole-4-carboxamide + Fumarate  (cytosol)
   Genes: WP_037273577.1

4. Phosphoribosylaminoimidazolecarboxamide formyltransferase (AICART), EC 2.1.2.3
   10-Formyltetrahydrofolate + 5-Amino-1-(5-Phospho-D-ribosyl)imidazole-4-carboxamide <=> 5-Formamido-1-(5-phospho-D-ribosyl)imidazole-4-carboxamide + 5,6,7,8-Tetrahydrofolate  (cytosol)
   Genes: WP_084328939.1

5. IMP cyclohydrolase (IMPC), EC 3.5.4.10
   H2O + IMP <=> 5-Formamido-1-(5-phospho-D-ribosyl)imidazole-4-carboxamide  (cytosol)
   Genes: WP_084328939.1

6. Phosphoribosylglycinamide formyltransferase (GARFT), EC 2.1.2.2
   10-Formyltetrahydrofolate + N1-(5-Phospho-D-ribosyl)glycinamide <=> N2-Formyl-N1-(5-phospho-D-ribosyl)glycinamide + H+ + 5,6,7,8-Tetrahydrofolate  (cytosol)
   Genes: WP_028512399.1

7. Phosphoribosylformylglycinamidine synthase (PRFGS), EC 6.3.5.3
   ATP + N2-Formyl-N1-(5-phospho-D-ribosyl)glycinamide + L-Glutamine + H2O => ADP + 2-(Formamido)-N1-(5-phospho-D-ribosyl)acetamidine + L-Glutamate + H+ + Phosphate  (cytosol)
   Genes: WP_084328733.1

8. Phosphoribosylaminoimidazole synthase (PRAIS), EC 6.3.3.1
   ATP + 2-(Formamido)-N1-(5-phospho-D-ribosyl)acetamidine => ADP + 5-amino-1-(5-phospho-D-ribosyl)imidazole + 2 H+ + Phosphate  (cytosol)
   Genes: WP_084328686.1

9. Phosphoribosylaminoimidazole carboxylase (AIRC2), EC 6.3.4.18
   5-amino-1-(5-phospho-D-ribosyl)imidazole + ATP + Bicarbonate => 5-phosphoribosyl-5-carboxyaminoimidazole + ADP + H+ + Phosphate  (cytosol)
   Genes: WP_084328832.1

10. Phosphoribosylaminoimidazole carboxylase (mutase rxn) (AIRC3), EC 5.4.99.18
   5-amino-1-(5-phospho-D-ribosyl)imidazole-4-carboxylate <=> 5-phosphoribosyl-5-carboxyaminoimidazole  (cytosol)
   Genes: WP_084328832.1

11. Aspartate carbamoyltransferase (ASPCT), EC 2.1.3.2
   L-Aspartate + Carbamoyl phosphate => N-Carbamoyl-L-aspartate + H+ + Phosphate  (cytosol)
   Genes: WP_028512665.1

12. Dihydroorotase (DHORTS), EC 3.5.2.3
   (S)-Dihydroorotate + H2O <=> N-Carbamoyl-L-aspartate + H+  (cytosol)
   Genes: WP_084328749.1

13. CTP synthase (glutamine) (CTPS2), EC 6.3.4.2
   ATP + L-Glutamine + H2O + UTP => ADP + CTP + L-Glutamate + 2 H+ + Phosphate  (cytosol)
   Genes: WP_084329369.1

14. Dihydroorotic acid (menaquinone-8) (DHORD5)
   (S)-Dihydroorotate + Menaquinone 8 => Menaquinol 8 + Orotate  (cytosol)
   Genes: WP_084328746.1 and WP_084330032.1

15. Orotate phosphoribosyltransferase (ORPT), EC 2.4.2.10
   Orotidine 5'-phosphate + Diphosphate <=> Orotate + 5-Phospho-alpha-D-ribose 1-diphosphate  (cytosol)

16. Glutamine phosphoribosyldiphosphate amidotransferase (GLUPRT), EC 2.4.2.14
   L-Glutamine + H2O + 5-Phospho-alpha-D-ribose 1-diphosphate => L-Glutamate + Diphosphate + 5-Phospho-beta-D-ribosylamine  (cytosol)
   Genes: WP_051601751.1

17. Phosphoribosylglycinamide synthase (PRAGSr), EC 6.3.4.13
   ATP + Glycine + 5-Phospho-beta-D-ribosylamine <=> ADP + N1-(5-Phospho-D-ribosyl)glycinamide + H+ + Phosphate  (cytosol)
   Genes: WP_084328938.1

18. Dihydoorotic acid dehydrogenase  irreversible (DHORDi), EC 1.3.99.11
   (S)-Dihydroorotate + O2 => Hydrogen peroxide + Orotate  (cytosol)
   Genes: WP_084328746.1 and WP_084330032.1

19. IMP dehydrogenase (IMPD), EC 1.1.1.205
   H2O + IMP + NAD+ => H+ + NADH + Xanthosine 5'-phosphate  (cytosol)
   Genes: WP_028513404.1

20. GMP synthase (GMPS2), EC 6.3.5.2
   ATP + L-Glutamine + H2O + Xanthosine 5'-phosphate => AMP + L-Glutamate + GMP + 2 H+ + Diphosphate  (cytosol)
   Genes: WP_028511510.1

21. Guanylate kinase  GMPdATP (GK2), EC 2.7.4.8
   DATP + GMP <=> DADP + GDP  (cytosol)
   Genes: WP_084329217.1

22. Orotidine-5'-phosphate decarboxylase (OMPDC), EC 4.1.1.23
   H+ + Orotidine 5'-phosphate => CO2 + UMP  (cytosol)
   Genes: WP_084328748.1

23. Phosphoribosylaminoimidazolesuccinocarboxamide synthase (PRASCSi), EC 6.3.2.6
   5-amino-1-(5-phospho-D-ribosyl)imidazole-4-carboxylate + L-Aspartate + ATP => (S)-2-[5-Amino-1-(5-phospho-D-ribosyl)imidazole-4-carboxamido]succinate + ADP + H+ + Phosphate  (cytosol)
   Genes: WP_028513668.1